MapMan bin: Photosynthesis > photophosphorylation > ATP synthase complex > peripheral CF1 subcomplex > subunit beta
Species: Cucumis sativus
Database: MapMan bin assignment (MapMan store resource 536)
Identifier: 1.1.9.2.2
Parent bin: Photosynthesis > photophosphorylation > ATP synthase complex > peripheral CF1 subcomplex

Genes assigned to this bin (2):
- csav3_ung203700
- yp_247606.1
